Organism: Ceratocystis fimbriata CBS 114723. Proteins placed by automatic annotation (unreviewed entries).

Sub-pathway: acetoacetate and fumarate from L-phenylalanine
Step 6 of 6: fumarylacetoacetase (EC 3.7.1.2). Genes: fah (CFIMG_004357RA, A0A2C5WZ91)
  4-fumarylacetoacetate + H2O = acetoacetate + fumarate + H(+) [RHEA:10244]

Not placed at a step:
Other members. Genes: B23G1.170 (CFIMG_006488RA, A0A2C5WUC1), hmgA (CFIMG_004352RA, A0A2C5WZN2)

Pathway: L-phenylalanine degradation (amino-acid degradation) in Ceratocystis fimbriata CBS 114723.
